CDP-diacylglycerol biosynthesis II

Organism: Panicum virgatum
Source: SwitchgrassCyc enzyme list, placed on PMN pathways by enzyme name (computationally predicted pathway/genome database)

Reaction steps:
1. glycerone phosphate + NAD(P)H + H+ => sn-glycerol 3-phosphate + NAD(P)+ (EC 1.1.1.94; GLYC3PDEHYDROGBIOSYN-RXN)
   no enzyme is linked to this step in the database
2. an acyl-[acyl-carrier protein] + sn-glycerol 3-phosphate => a 2-lysophosphatidate + a soluble [acyl-carrier protein] (EC 2.3.1.15; RXN-10462)
   enzyme: acyl-acp:sn-glycerol-3-phosphate 1-O-acyltransferase, encoded by Pavir.8KG385200, Pavir.4KG265400, Pavir.6NG029200, Pavir.6NG124400, Pavir.1NG009300, Pavir.2KG514910, Pavir.5NG275460, Pavir.3NG241400, Pavir.5NG632028, Pavir.3NG170300, Pavir.5NG163300, Pavir.5NG211100, Pavir.9KG540700, Pavir.9KG026900, Pavir.9KG172400, Pavir.3NG141337, Pavir.3NG141009, Pavir.9KG232000, Pavir.9KG330600, Pavir.9KG377392, Pavir.6KG238300, Pavir.6KG027400, Pavir.3KG250300, Pavir.3KG486776, Pavir.3KG227588, Pavir.3KG514600, Pavir.1KG022400, Pavir.5KG189100, Pavir.5KG650200, Pavir.5KG448600, Pavir.9NG205600, Pavir.8NG312100, Pavir.2NG022400, Pavir.5KG161700, Pavir.9NG065845, Pavir.9NG021546, Pavir.2NG520500, Pavir.9NG112200, Pavir.9NG363900, Pavir.9NG382900
3. a 2-lysophosphatidate + an acyl-[acyl-carrier protein] => a phosphatidate + a soluble [acyl-carrier protein] (EC 2.3.1.51; 1-ACYLGLYCEROL-3-P-ACYLTRANSFER-RXN)
   no enzyme is linked to this step in the database
4. CTP + a phosphatidate + H+ => a CDP-diacylglycerol + diphosphate (EC 2.7.7.41; CDPDIGLYSYN-RXN)
   enzyme: CTP:phosphatidate cytidyltransferase, encoded by Pavir.8KG271500, Pavir.2KG207500, Pavir.1NG040600, Pavir.5NG505400, Pavir.1KG032000, Pavir.5KG551200, Pavir.8NG139700, Pavir.2NG171112

Genes (48): Pavir.8KG385200, Pavir.4KG265400, Pavir.6NG029200, Pavir.6NG124400, Pavir.1NG009300, Pavir.2KG514910, Pavir.5NG275460, Pavir.3NG241400, Pavir.5NG632028, Pavir.3NG170300, Pavir.5NG163300, Pavir.5NG211100, Pavir.9KG540700, Pavir.9KG026900, Pavir.9KG172400, Pavir.3NG141337, Pavir.3NG141009, Pavir.9KG232000, Pavir.9KG330600, Pavir.9KG377392, Pavir.6KG238300, Pavir.6KG027400, Pavir.3KG250300, Pavir.3KG486776, Pavir.3KG227588, Pavir.3KG514600, Pavir.1KG022400, Pavir.5KG189100, Pavir.5KG650200, Pavir.5KG448600, Pavir.9NG205600, Pavir.8NG312100, Pavir.2NG022400, Pavir.5KG161700, Pavir.9NG065845, Pavir.9NG021546, Pavir.2NG520500, Pavir.9NG112200, Pavir.9NG363900, Pavir.9NG382900, Pavir.8KG271500, Pavir.2KG207500, Pavir.1NG040600, Pavir.5NG505400, Pavir.1KG032000, Pavir.5KG551200, Pavir.8NG139700, Pavir.2NG171112

Identifier: PWY0-1319
Pathway class: CDP-diacylglycerol Biosynthesis
Part of: phosphatidylglycerol biosynthesis I (plastidic)
Linked pathways: glycerone phosphate -> glycolysis I (from glucose 6-phosphate); a CDP-diacylglycerol -> cardiolipin biosynthesis I -> phosphatidylserine and phosphatidylethanolamine biosynthesis I
Evidence in the reference record: experimental

Summary (from the reference record of this pathway):
This pathway occurs in the plastid. It supplies CDP-diacylglycerol for phosphatidylglycerol biosynthesis. Plastid envelop and thylakoid membranes are predominated by glycolipids. Phosphatidylglycerol is the the only phospholipid found in chloroplast thylakoids, and is critical for the structural and functional integrity of the thylakoid membranes. Note that this pathway is different from CDP-diacylglycerol biosynthesis I. For the two acyl transfer reactions, the acyl donors are acyl-ACP, not acyl-CoA. In this pathway, phosphatidylglycerol is assembled de novo from the newly synthesized fatty acids (acyl-ACPs) within the plastid. It is also referred as the prokaryotic pathway. In Arabidopsis, this pathway accounts for about 85% of phosphatidylglycerol in the plastid.
